Peroxisome - Gynuella sunshinyii
KEGG pathway gsn04146
Organism: Gynuella sunshinyii (Prokaryotes > Bacteria > other Gammaproteobacteria > Gynuella)
Genes are placed on KEGG's reference pathway by orthology. The organism may not use every step.
Class: Cellular Processes > Transport and catabolism

[Genes]
* YC6258_04130: acyl-CoA synthetase (AMP-forming)/AMP-acid ligase II [K01897; EC 6.2.1.3]
* YC6258_02555: NTP pyrophosphohydrolase containing a Zn-finger, probably nucleic-acid-binding [K03426; EC 3.6.1.22]
* YC6258_03359: isocitrate dehydrogenase [K00031; EC 1.1.1.42]
* YC6258_01149: superoxide dismutase [K04564; EC 1.15.1.1]
* YC6258_02485: superoxide dismutase [K04564; EC 1.15.1.1]
